D-ribose degradation in Catagonus wagneri

Class: Carbohydrate metabolism. Proteins placed by automatic annotation (unreviewed entries).

Sub-pathway: D-ribose 5-phosphate from beta-D-ribopyranose
Step 2 of 2: ribokinase (EC 2.7.1.15). Genes: RBKS (A0A8C3WVK6)
  D-ribose + ATP = D-ribose 5-phosphate + ADP + H(+) [RHEA:13697]
